Organism: Mus musculus (translated from human by orthology)

Regulation collected from pathway and interaction resources:
- Csnk2a1 (Casein kinase II subunit alpha) acts on [this gene product] [HPRD, PhosphoPoint; PMID 10764593]
- Csnk2a2 (Casein kinase II subunit alpha') acts on [this gene product] [HPRD, PhosphoPoint; PMID 10764593]
- Ar (Androgen receptor) regulates transcription of [this gene product] [HTRIdb; PMID 20610535]
- E2f4 (Transcription factor E2F4) induces transcription of [this gene product] [DoRothEA-A, HTRIdb, PAZAR, RegNetwork, TRED, DoRothEA confidence A; PMID 17531812]
- Foxp3 (Forkhead box protein P3) regulates transcription of [this gene product] [HTRIdb; PMID 20554955]
- Binding partners, no direction known: Ep300 [HPRD, Lit-BM-17; PMID 11073993]; H2ac1 [HINT, HPRD; PMID 33961781, 9325046]; H2ac12 [HINT, HPRD; PMID 33961781, 9325046]; H2ac20 [HINT, HPRD; PMID 33961781, 9325046]; H2ac21 [HINT, HPRD; PMID 33961781, 9325046]; H2ac25 [HINT, HPRD; PMID 33961781, 9325046]; H2ac4 [HINT, HPRD; PMID 33961781, 9325046]; H2aj [HINT, HPRD; PMID 33961781, 9325046]; H2ax [HINT, HPRD; PMID 33961781, 9325046]; H2bc14 [HINT, HPRD; PMID 35271311, 9325046]; H2bc18 [HINT, HPRD; PMID 35271311, 9325046]; H2bc4; H2bc6; H2bc8 [HINT, HPRD; PMID 35271311, 9325046]; Hist1h2af [HINT, HPRD; PMID 33961781, 9325046]; Hist2h2aa1; Hist2h2aa2 [HINT, HPRD; PMID 33961781, 9325046]

Target: Nap1l4
Identifier: Q78ZA7
Protein name: Nucleosome assembly protein 1-like 4